MapMan bin: RNA processing > messenger ribonucleoparticle (mRNP) export > mRNP remodeling > LOS4 helicase-regulatory factor (GLE1)
Species: Tarenaya hassleriana
Database: MapMan bin assignment (PLAZA 5.0)
Identifier: 16.10.3.2
Parent bin: RNA processing > messenger ribonucleoparticle (mRNP) export > mRNP remodeling

Genes assigned to this bin (1):
- THA.LOC104805269
